238.47 (emmamglass/ProbioticsAndWomensHealth): Reactions with no subsystem
Organism: Elizabethkingia meningoseptica
97 reactions and 155 genes.
Identifiers like cth:Cthe_0605 are KEGG genes, often of other species, which seem to stand in for this genome's matching genes.

1. N-Acetylmuramoyl-Ala amidohydrolase, EC 3.5.1.28
   N-Acetylmuramoyl-Ala + H2O <-> N-Acetyl-D-muramoate + L-Alanine  (cytosol)
   Genes: cth:Cthe_0605 or lys:LBYS11_15145 or non:NOS3756_29020 or cno:NT01CX_2157 or agd:FRZ59_04470 or bmd:BMD_3062 or emg:BBD33_14420 or fnu:FN0164 or ssr:SALIVB_1124 or emg:BBD33_04980 or roc:HF520_02550 or bsun:A4G13_05035 or sgy:Sgly_1501 or ego:BBD34_04890 or sbx:CA265_17880

2. Protein biosynthesis
   0.5 L-Alanine + 0.25 L-Arginine + 0.5 L-Asparagine + 0.5 L-Aspartate + 0.05 L-Cysteine + 0.25 L-Glutamine + 0.5 L-Glutamate + 0.5 Glycine + 0.05 L-Histidine + 0.5 L-Isoleucine + 0.5 L-Leucine + 0.5 L-Lysine + 0.25 L-Methionine + 0.5 L-Phenylalanine + 0.25 L-Proline + 0.5 L-Serine + 0.5 L-Threonine + 0.05 L-Tryptophan + 0.25 L-Tyrosine + 0.5 L-Valine + H2O + 20 ATP -> Protein biosynthesis + 20 ADP + 20 Phosphate  (cytosol)

3. Biomass Reaction
   0.4 Protein biosynthesis + 0.15 RNA transcription + 0.05 DNA replication + 0.05 Lipid + 0.2 Cofactor Pool + 20 H2O + 20 ATP -> Biomass + 20 ADP + 20 Phosphate  (cytosol)

4. CrtZ, EC 1.14.13.129
   beta-Carotene + 2 NADH + 2 O2 + 2 H+ -> Zeaxanthin + 2 H2O + 2 NAD  (cytosol)
   Genes: emg:BBD33_08465

5. Dihydrolipoamide Dehydrogenase, EC 1.8.1.4
   Dihydrolipoamide + NAD <-> NADH + H+ + Lipoamide  (cytosol)
   Genes: emg:BBD33_10320 or emg:BBD33_10820 or emg:BBD33_16805

6. 3-Methyl-2-Oxobutanoate:Lipoamide Oxidoreductase(Decarboxylating And Acceptor-2-Methylpropanoylating), EC 1.2.4.4
   3-Methyl-2-oxobutanoate + Lipoamide + H+ -> S-(2-Methylpropionyl)-dihydrolipoamide + CO2  (cytosol)
   Genes: rag:B739_1688 or emg:BBD33_09360 or sta:STHERM_c19760 or stq:Spith_2022

7. 2-oxoisovalerate dehydrogenase, putative / 3-methyl-2-oxobutanoate dehydrogenase, putative / branched-chain alpha-keto acid dehydrogenase E1 alpha subunit, putative, EC 1.2.4.4
   2-Oxo-3-methylvalerate + H+ + Lipoamide <-> S-(2-Methylbutanoyl)-dihydrolipoamide + CO2  (cytosol)
   Genes: rag:B739_1688 or emg:BBD33_09360 or sta:STHERM_c19760 or stq:Spith_2022

8. PYRUVATEDECARB-RXN, EC 1.2.4.1
   Pyruvate + H+ + Lipoamide -> S-Acetyldihydrolipoamide + CO2  (cytosol)
   Genes: emg:BBD33_12750 or emg:BBD33_01080

9. Glycodeoxycholate amidohydrolase, EC 3.5.1.24
   Glycodeoxycholate + H2O <-> Deoxycholate + Glycine  (cytosol)
   Genes: maad:AZF01_05250

10. Taurodeoxycholate amidohydrolase, EC 3.5.1.24
   Taurodeoxycholate + H2O <-> Taurine + Deoxycholate  (cytosol)
   Genes: maad:AZF01_05250

11. (FeFe)-hydrogenase, EC 1.12.7.2, 1.12.99.-
   2 Reducedferredoxin + 2 H+ <-> 2 Oxidizedferredoxin + H2  (cytosol)
   Genes: barc:AOA65_1904 or emi:Emin_1130 or atm:ANT_22050

12. Zeta Carotene Hydrogen Donor Oxygen Oxidoreductase
   Neurosporene + H2 -> zeta-Carotene  (cytosol)
   Genes: emg:BBD33_08445

13. rxn41598_c, EC 1.18.6.2
   40 H2O + 40 ATP + N2 + 12 Reduced-ferredoxins <-> 40 ADP + 40 Phosphate + 2 NH3 + 26 H+ + 3 H2 + 12 Oxidized-ferredoxins  (cytosol)

14. UDP-N-acetyl-D-glucosamine:protein-O-beta-N-acetyl-D-glucosaminyl transferase, EC 2.4.1.255
   [Protein]-L-serine + UDP-N-acetylglucosamine <-> [Protein]-3-O-(N-acetyl-D-glucosaminyl)-L-serine + UDP  (cytosol)
   Genes: acy:Anacy_3574 or mfn:Ga0123462_2130 or gee:GM3708_1454 or bfz:BAU07_15440

15. Purine-Nucleoside:Phosphate Ribosyltransferase, EC 2.4.2.1
   Purine + Ribose 1-phosphate -> Nebularine + Phosphate  (cytosol)
   Genes: emg:BBD33_00525

16. Cyanoglycoside glucohydrolase, EC 3.2.1.21
   Cyanoglycoside + H2O <-> Cyanohydrin + D-Glucose  (cytosol)
   Genes: emg:BBD33_06610 or emg:BBD33_11145 or emg:BBD33_15510 or bis:DXK01_002960

17. B-Galactosidase, EC 3.2.1.108, 3.2.1.23
   D-Glucose + Galactose -> LACT + H2O  (cytosol)
   Genes: emg:BBD33_09840 or emg:BBD33_13280 or alus:STSP2_02529 or emg:BBD33_05745

18. Pled, EC 2.7.7.65
   2 GTP <-> cdiGMP + 2 PPi + 2 H+  (cytosol)
   Genes: cad:Curi_c28900 or rty:RT0229 or acaa:ACAN_0617 or mzi:HWN40_06070 or nap:C3L23_05350 or mbu:Mbur_2108 or wed:wNo_00860 or acp:A2cp1_1566 or enn:FRE64_03840 or mmh:Mmah_1021 or mgm:Mmc1_2943 or scu:SCE1572_17430 or acp:A2cp1_2397 or pace:A6070_10080 or sat:SYN_00875

19. Phosphodiesterase (Misleading), EC 3.1.4.52
   H2O + cdiGMP <-> 5'-Phosphoguanylyl(3'->5')guanosine + H+  (cytosol)
   Genes: vvu:VV2_0138 or vcl:VCLMA_A1440

20. ATP:N-acetyl-D-glucosamine 1-phosphotransferase, EC 2.7.1.162
   ATP + N-Acetyl-beta-D-glucosamine <-> 2-acetamido-2-deoxy-1-O-phosphonato-alpha-D-glucopyranose + ADP + H+  (cytosol)
   Genes: lacs:H4075_01895 or metg:HT051_00430 or emg:BBD33_04670

21. ATP:N-acetyl-D-hexosamine 1-phosphotransferase, EC 2.7.1.162
   N-Acetyl-D-hexosamine + ATP <-> 2-acetamido-2-deoxy-1-O-phosphonato-alpha-D-glucopyranose + ADP + H+  (cytosol)
   Genes: bbf:BBB_0978

22. O3-Acetyl-L-serine acetate-lyase (adding hydrogen sulfide), EC 2.5.1.47, 2.5.1.49
   H2S2O3 + O-Acetyl-L-serine + trdrd <-> Sulfite + Acetate + H+ + L-Cysteine + trdox  (cytosol)
   Genes: emg:BBD33_05330 or bph:Bphy_7479 or emg:BBD33_07065 or pfla:Pflav_073950

23. Hydrogen Sulfide Nadp Oxidoreductase
   3 H2O + NADP + H2S <-> NADPH + 5 H+ + Sulfite  (cytosol)
   Genes: emg:BBD33_05140 or psil:PMA3_25390 or emg:BBD33_07080 or slm:BIZ42_07680 or rpc:RPC_0660 or ppb:PPUBIRD1_0911 or mtun:MTUNDRAET4_0241.2 or pfn:HZ99_12730 or emg:BBD33_07075 or htr:EPV75_00530

24. NADH:(quinone-acceptor) oxidoreductase, EC 1.6.5.2
   Vitamin K + NADH + H+ <-> Reduced Vitamin K + NAD  (cytosol)
   Genes: emg:BBD33_13490 or sfk:KY5_6107 or strr:EKD16_22835 or emg:BBD33_11400 or pact:CA264_10595 or bcz:BCE33L3128 or dat:HRM2_16600

25. Fructokinase, EC 2.7.1.1, 2.7.1.4
   ATP + D-Fructose <-> ADP + H+ + D-fructose-6-phosphate  (cytosol)
   Genes: emg:BBD33_02420

26. Aconitate Hydratase, Glyoxysome, EC 4.2.1.3
   Citrate <-> Isocitrate  (cytosol)
   Genes: emg:BBD33_13470 or emg:BBD33_04505

27. 3'(2'),5'-BISPHOSPHATE-NUCLEOTIDASE-RXN, EC 3.1.3.7
   Adenosine 3-5-bisphosphate + H2O -> Phosphate + AMP  (cytosol)
   Genes: emg:BBD33_01970 or dat:HRM2_10850 or kst:KSMBR1_2007

28. (5-L-Glutamyl)-Peptide:Se-Methylselenocysteine 5-Glutamyltransferase, EC 2.3.2.2
   Se-Methylselenocysteine + (5-L-Glutamyl)-peptide <-> 5-L-Glutamyl-Se-methylselenocysteine + Peptide  (cytosol)
   Genes: emg:BBD33_14230

29. gamma-glutamyltranspeptidase family protein, EC 2.3.2.2
   Leukotriene C4 + H2O <-> LTD4 + 2-Aminoglutaric acid  (cytosol)
   Genes: emg:BBD33_14230

30. Gamma Glutamyl Beta Aminopropiononitrile Amidohydrolase
   2-Aminoglutaric acid + H+ + L-3-Cyanoalanine -> gamma-Glutamyl-3-aminopropiononitrile + H2O + CO2  (cytosol)
   Genes: emg:BBD33_14230

31. [enzyme]-S-sulfanylcysteine:tRNA-uridine sulfurtransferase(ATP-hydrolysing), EC 2.8.1.4
   tRNA uridine + C15812 + ATP <-> tRNA containing s2U + C15811 + PPi + AMP  (cytosol)
   Genes: emg:BBD33_03755

32. Cytochrome C Oxidase, EC 1.7.2.1, 1.9.3.1
   O2 + 4 H+ + 4 Cytochrome c2+ <-> 2 H2O + 4 Cytochrome c3+  (cytosol)
   Genes: vam:C4F17_23755 or taq:TO73_2237 or hhy:Halhy_4875 or phs:C2L64_01560 or salr:FQU85_01655

33. dTDPglucose 4-epimerase, EC 5.1.3.2
   dTDPglucose <-> dTDP-galactose  (cytosol)
   Genes: mdh:AYM39_00955 or sbp:Sbal223_1484 or ttr:Tter_1848 or dat:HRM2_29780 or emg:BBD33_12755 or thb:N186_08950

34. Alpha-Amylase, Amy3, Putative / 1,4-Alpha-D-Glucan Glucanohydrolase, Putative, EC 3.2.1.1
   Starch <-> Dextrin  (cytosol)
   Genes: gjf:M493_03685 or emg:BBD33_05695 or ccau:EG346_13125

35. ATP:adenylylsulfate 3'-phosphotransferase, EC 2.7.1.25
   Adenylylselenate + ATP <-> 3'-Phosphoadenylylselenate + ADP + H+  (cytosol)
   Genes: dex:HWD60_19045 or bsym:CIT39_26695 or rpe:RPE_1761 or fer:FNB15_04195 or rhz:RHPLAN_51790 or taz:TREAZ_1731

36. Monocarboxylic acid amide amidohydrolase, EC 3.5.1.4
   Monocarboxylic acid amide + H2O <-> NH3 + Carboxylic acid  (cytosol)
   Genes: lagg:B0E33_10030

37. N-acyl-L-homoserine-lactone lactonohydrolase, EC 3.1.1.81
   N-Acyl-L-homoserine lactone + H2O <-> N-Acyl-L-homoserine + H+  (cytosol)
   Genes: pdu:PDUR_02560 or rei:IE4771_PA00104 or sacd:HS1genome_2193 or cmd:B841_09425 or lic:LIC_10092

38. Melibiose Galactohydrolase (Glc-A)
   H2O + Melibiose <-> Galactose + ALPHA-D-GLUCOSE  (cytosol)
   Genes: emg:BBD33_14110 or emg:BBD33_14140

39. 4-O-beta-D-mannopyranosyl-D-glucopyranose:phosphate alpha-D-mannosyltransferase, EC 2.4.1.281
   D-Mannose1-phosphate + ALPHA-D-GLUCOSE -> (Glc)1 (Man)1 + Phosphate  (cytosol)
   Genes: arac:E0W69_014615

40. Reduced-Riboflavin:Nad+ Oxidoreductase, EC 1.5.1.30, 1.5.1.41
   NADH + 2 H+ + Riboflavin <-> Reduced riboflavin + NAD  (cytosol)
   Genes: lga:LGAS_1750 or lje:BUE77_07800

41. Fadh2:Nad+ Oxidoreductase, EC 1.5.1.37
   NADH + FAD + H+ <-> NAD + FADH2  (cytosol)
   Genes: lga:LGAS_1750 or lje:BUE77_07800

42. rxn03282, EC 1.1.1.1
   5beta-Cholestane-3alpha,7alpha,26-triol + NAD <-> 3alpha,7alpha-Dihydroxy-5beta-cholestan-26-al + NADH + H+  (cytosol)
   Genes: bcr:BCAH187_A3528 or bcer:BCK_17725 or clac:EG342_11865

43. 3alpha,7alpha-Dihydroxy-5beta-cholestan-26-al:NAD+ oxidoreductase, EC 1.2.1.3
   H2O + NAD + 3alpha,7alpha-Dihydroxy-5beta-cholestan-26-al <-> 3alpha,7alpha-Dihydroxy-5beta-cholestanate + NADH + 2 H+  (cytosol)
   Genes: emg:BBD33_12290

44. 4-Carboxy-2-oxo-3-hexenedioate delta2,delta4-2-oxo,delta3-isomerase, EC 5.3.3.10
   4-Carboxy-2-oxo-3-hexenedioate <-> 4-Carboxy-2-hydroxyhexa-2,4-dienedioate  (cytosol)
   Genes: emg:BBD33_00895

45. Udp Glucose Nad 6 Oxidoreductase
   H2O + NAD + UDP-glucose -> NADH + 4 H+ + UDPglucuronate  (cytosol)
   Genes: emg:BBD33_04795

46. tRNA-guanine:queuine tRNA-ribosyltransferase, EC 2.4.2.29
   Base Q + tRNA guanine <-> tRNA queuine + Guanine  (cytosol)
   Genes: psf:PSE_3210 or emg:BBD33_02495

47. Se-Adenosylselenohomocysteine hydrolase, EC 3.3.1.1
   Se-Adenosylselenohomocysteine + H2O <-> Selenohomocysteine + Adenosine  (cytosol)
   Genes: emg:BBD33_13115

48. L-Serine hydro-lyase (adding homocysteine), EC 4.2.1.22
   L-Serine + Selenohomocysteine <-> Selenocystathionine + H2O  (cytosol)
   Genes: emg:BBD33_15995 or emg:BBD33_09905

49. Nicotinate Nucleotide Pyrophosphate Phosphoribosyltransferase Carboxylating
   H+ + 5 PRPP + 3 Quinolinate -> 13 CO + 6 PPi + 3 Nicotinate ribonucleotide  (cytosol)
   Genes: emg:BBD33_04700

50. Histidinol dehydrogenase, EC 1.1.1.23
   H2O + 2 NAD + L-Histidinol <-> 2 NADH + 3 H+ + L-Histidine  (cytosol)
   Genes: emg:BBD33_14385

51. (S)-2-Acetolactate pyruvate-lyase (carboxylating), EC 2.2.1.6
   Pyruvate + 2-Hydroxyethyl-ThPP <-> TPP + (2S)-2-hydroxy-2-methyl-3-oxobutanoate  (cytosol)
   Genes: emg:BBD33_06260 or emg:BBD33_06265

52. (S)-2-Aceto-2-hydroxybutanoate pyruvate-lyase (carboxylating), EC 2.2.1.6
   2-Oxobutyrate + 2-Hydroxyethyl-ThPP <-> TPP + 2-Aceto-2-hydroxybutanoate  (cytosol)
   Genes: emg:BBD33_06260 or emg:BBD33_06265

53. 2-Acetolactate pyruvate-lyase (carboxylating), EC 2.2.1.6
   Pyruvate + 2-Hydroxyethyl-ThPP <-> TPP + ALCTT  (cytosol)
   Genes: emg:BBD33_06260 or emg:BBD33_06265

54. Malate Oxidase, EC 1.1.3.3
   O2 + L-Malate -> H2O2 + Oxaloacetate  (cytosol)
   Genes: emg:BBD33_15220

55. Methanol Hydrogen Peroxide Oxidoreductase, EC 1.11.1.21, 1.11.1.6, 1.11.1.7
   Methanol + H2O2 -> Formaldehyde + 2 H2O  (cytosol)
   Genes: emg:BBD33_13270 or emg:BBD33_04585

56. Protein N6 Octanoyl Lysine Sulfur Sulfurtransferase
   2 S + S-Adenosyl-L-methionine + Protein N6-(octanoyl)lysine <-> Protein N6-(lipoyl)lysine + L-Methionine + H+ + 5'-Deoxyadenosine  (cytosol)
   Genes: emg:BBD33_14785

57. tRNA containing 5-carboxymethylaminomethyl-2-thiouridine:oxygenoxidoreductase, EC 1.5.3.-
   tRNA containing cnm5s2U + H2O + O2 <-> tRNA containing 5-aminomethyl-2-thiouridine + H2O2 + Glyoxalate  (cytosol)
   Genes: lmay:DPV73_03755

58. S-adenosyl-L-methionine:tRNA 5-methylaminomethyl-2-thiouridinemethyltransferase, EC 2.1.1.61
   tRNA containing 5-aminomethyl-2-thiouridine + S-Adenosyl-L-methionine <-> tRNA containing 5-methylaminomethyl-2-thiouridylate + S-Adenosyl-homocysteine + H+  (cytosol)
   Genes: lmay:DPV73_03755

59. CTP:tRNA cytidylyltransferase, EC 2.7.7.72
   tRNA with a 3' cytidine + CTP <-> tRNA with a 3' CC + PPi + H+  (cytosol)
   Genes: dtu:Dtur_1497 or fjo:Fjoh_4906

60. ATP:tRNA adenylyltransferase, EC 2.7.7.72
   tRNA with a 3' CC + ATP <-> tRNA with a 3' CCA end + PPi + H+  (cytosol)
   Genes: dtu:Dtur_1497 or fjo:Fjoh_4906

61. 2-Propyn-1-al:NAD+ oxidoreductase, EC 1.2.1.3
   2-Propyn-1-al + H2O + NAD <-> Propynoate + NADH + 2 H+  (cytosol)
   Genes: emg:BBD33_12290

62. Diphthine:ammonia ligase (ADP-forming), EC 6.3.1.14, 6.3.2.22
   Diphthine + ATP + NH3 <-> Diphthamide + ADP + Phosphate + H+  (cytosol)
   Genes: psor:RSJ16_06885

63. Atp:L-Selenomethione S-Adenosyltransferase, EC 2.5.1.6
   H2O + ATP + Selenomethionine <-> Se-Adenosylselenomethionine + Phosphate + PPi + H+  (cytosol)
   Genes: emg:BBD33_04595

64. 2-dehydro-L-idonate:NADP+ 5-oxidoreductase, EC 1.1.1.274
   2-Dehydro-D-galactonate + NADP <-> 2,5-diketo-D-gluconate + NADPH + H+  (cytosol)
   Genes: sro:Sros_7952

65. R05617_c
   14 Farnesylfarnesylgeraniol + 37 1-4-Dihydroxy-2-naphthoate <-> 27 CO2 + 14 PPi + 135 H+ + 47 2dmmq7  (cytosol)
   Genes: emg:BBD33_09770

66. 4-(phosphonooxy)threonine:NAD oxidoreductase, EC 1.1.1.262
   NAD + 4-(Phosphonooxy)-threonine -> NADH + CO2 + 3-Amino-2-oxopropyl phosphate  (cytosol)
   Genes: emg:BBD33_01995

67. palmitoyl-UDP-glucosyltransferase (monoglucosyl)
   1,2-Diacyl-sn-glycerol dihexadecanoyl + UDP-glucose <-> Monoglucosyl-1,2 dipalmitoylglycerol + UDP  (cytosol)

68. palmitoyl-UDP-glucosyltransferase (diglucosyl)
   UDP-glucose + Monoglucosyl-1,2 dipalmitoylglycerol <-> Diglucosyl-1,2 dipalmitoylglycerol + UDP  (cytosol)

69. Lipid composition
   0.005 Diglucosyl-1,2 dimyristoylglycerol + 0.005 Phosphatidylglycerophosphate ditetradecanoyl + 0.005 Phosphatidylglycerophosphate dihexadecanoyl + 0.005 Phosphatidylglycerol dioctadecanoyl + 0.005 Diglucosyl-1,2 dipalmitoylglycerol + 0.005 Monoglucosyl-1,2 dipalmitoylglycerol + 0.005 Monoglucosyl-1,2 dimyristoylglycerol -> Lipid  (cytosol)

70. Palmitoyl-CoA desaturase (n-C16:0CoA -> n-C16:1CoA)
   NADPH + O2 + 2 H+ + Palmitoyl-CoA <-> Hexadecenoyl-CoA + 2 H2O + NADP  (cytosol)

71. Fatty acid oxidation (double bond on even num. carbon), peroxisomal
   7 H2O + 7 NAD + NADPH + 7 O2 + 7 CoA + Hexadecenoyl-CoA <-> 7 NADH + NADP + 8 Acetyl-CoA + 7 H2O2 + 7 H+  (cytosol)

72. Acetyl-Coa Carboxylase (Biotin-Dependent), EC 6.4.1.2
   Carboxybiotin-carboxyl-carrier protein + Acetyl-CoA <-> Holo-[carboxylase] + Malonyl-CoA  (cytosol)
   Genes: emg:BBD33_03945 or emg:BBD33_02060

73. biotin carboxylase, EC 6.3.4.14
   ATP + H2CO3 + Holo-[carboxylase] <-> ADP + Phosphate + H+ + Carboxybiotin-carboxyl-carrier protein  (cytosol)
   Genes: emg:BBD33_02015

74. acetyl-CoA:phosphinothricin N-acetyltransferase, EC 2.3.1.183
   L-2-Amino-4-(hydroxymethylphosphinyl)butanoate + Acetyl-CoA <-> N-Acetylphinothricin + CoA + H+  (cytosol)
   Genes: vct:JV59_32675

75. Cofactor Pool
   0.005 BIOT + 0.005 PAN + 0.005 Pyridoxol + 0.005 Folate + 0.005 Nicotinamide + 0.005 ABEE + 0.005 Riboflavin + 0.005 Thiamin + 0.005 Co2+ + 0.005 Mn2+ + 0.005 Mg + 0.005 Na+ + 0.005 Ca2+ + 0.005 Fe2+ + 0.005 K+ + 0.005 Cl- + 0.005 Acetyl-CoA + 0.0005 CoA + 0.0005 FAD + 0.005 NAD + 0.005 NADH + 0.005 NADP + 0.005 NADPH + 0.005 ATP + 0.005 ADP + 0.5 Phosphate + 0.005 PPi + 0.005 GTP + 0.005 GDP -> Cofactor Pool  (cytosol)

76. Fatty acid oxidation (double bond on even num. carbon), peroxisomal
   8 H2O + 8 NAD + NADPH + 8 O2 + 8 CoA + Octadecenoyl-CoA <-> 8 NADH + NADP + 9 Acetyl-CoA + 8 H2O2 + 8 H+  (cytosol)

77. myristoyl-UDP-glucosyltransferase (monoglucosyl)
   1,2-Diacyl-sn-glycerol ditetradecanoyl + UDP-glucose <-> Monoglucosyl-1,2 dimyristoylglycerol + UDP  (cytosol)

78. myristoyl-UDP-glucosyltransferase (diglucosyl)
   UDP-glucose + Monoglucosyl-1,2 dimyristoylglycerol <-> UDP + Diglucosyl-1,2 dimyristoylglycerol  (cytosol)

79. diacylglycerol kinase (n-C16:0), EC 2.7.1.107
   ATP + 1,2-Diacyl-sn-glycerol dihexadecanoyl <-> 1,2-dihexadecanoyl-sn-glycerol 3-phosphate + ADP  (cytosol)

80. Phospholipase A1 (phosphatidate, n-C16:0) (periplasm), EC 3.1.1.32
   H2O + 1,2-dihexadecanoyl-sn-glycerol 3-phosphate <-> H+ + Palmitate + 2-hexadecanoyl-sn-glycerol 3-phosphate  (cytosol)

81. Lysophospholipase L2 (2-acylglycerophosphotidate, n-C16:0), EC 3.1.1.5
   2-hexadecanoyl-sn-glycerol 3-phosphate + H2O <-> 2 H+ + Glycerol-3-phosphate + Palmitate  (cytosol)

82. Phosphatidylglycerol synthase (n-C14:0), EC 2.7.8.5
   CDP-1,2-ditetradecanoylglycerol + Glycerol-3-phosphate <-> Phosphatidylglycerophosphate ditetradecanoyl + CMP  (cytosol)

83. Phosphatidylglycerol synthase (n-C16:0), EC 2.7.8.5
   CDP-1,2-dihexadecanoylglycerol + Glycerol-3-phosphate <-> Phosphatidylglycerophosphate dihexadecanoyl + CMP  (cytosol)

84. myristoyl-glycerol-3-phosphate O-acyltransferase, EC 2.3.1.15
   Glycerol-3-phosphate + Myristoyl-CoA <-> 1-tetradecanoyl-sn-glycerol 3-phosphate + CoA  (cytosol)

85. myristoyl-1-acylglycerol-3-phosphate O-acyltransferase, EC 2.3.1.51
   H+ + Myristoyl-CoA + 1-tetradecanoyl-sn-glycerol 3-phosphate <-> CoA + 1,2-ditetradecanoyl-sn-glycerol 3-phosphate  (cytosol)

86. diacylglycerol kinase (n-C14:0), EC 2.7.1.107
   ATP + 1,2-Diacyl-sn-glycerol ditetradecanoyl <-> 1,2-ditetradecanoyl-sn-glycerol 3-phosphate + ADP  (cytosol)

87. CDP-Diacylglycerol pyrophostatase (n-C14:0), EC 3.6.1.26
   CDP-1,2-ditetradecanoylglycerol + H2O <-> CMP + H+ + 1,2-ditetradecanoyl-sn-glycerol 3-phosphate  (cytosol)

88. CDP-diacylglycerol synthetase (n-C16:0), EC 2.7.7.41
   CTP + 1,2-dihexadecanoyl-sn-glycerol 3-phosphate <-> PPi + H+ + CDP-1,2-dihexadecanoylglycerol  (cytosol)

89. DNA replication
   dATP + 0.5 dCTP + TTP + 0.5 dGTP + 4 ATP + H2O -> DNA replication + 4 ADP + 4 Phosphate + PPi  (cytosol)

90. stearoyl-CoA desaturase (n-C18:0CoA -> n-C18:1CoA)
   strcoa + NADPH + O2 + 2 H+ <-> Octadecenoyl-CoA + 2 H2O + NADP  (cytosol)

91. Sodium Pump, EC 3.6.3.9, 7.2.2.l
   3 Na+ [extracellular] + H2O [extracellular] + ATP [cytosol] + 2 K+ [extracellular] <-> 2 K+ [cytosol] + 3 Na+ [cytosol] + ADP [cytosol] + Phosphate [cytosol] + H+ [cytosol]

92. RNA transcription
   0.5 CTP + 0.5 UTP + 2 ATP + 0.5 GTP + H2O -> RNA transcription + 2 ADP + 2 Phosphate + PPi  (cytosol)

93. stearoyl-1-acylglycerol-3-phosphate O-acyltransferase, EC 2.3.1.51
   H+ + strcoa + 1-octadecanoyl-sn-glycerol 3-phosphate <-> CoA + 1,2-dioctadecanoyl-sn-glycerol 3-phosphate  (cytosol)

94. cardiolipin hydrolase (periplasm, n-C18:0)
   cardiolipin tetraoctadecanoyl + H2O <-> 1,2-dioctadecanoyl-sn-glycerol 3-phosphate + Phosphatidylglycerol dioctadecanoyl  (cytosol)

95. cardiolipin synthase (periplasmic, n-C18:0)
   2 Phosphatidylglycerol dioctadecanoyl <-> cardiolipin tetraoctadecanoyl + Glycerol  (cytosol)

96. rxn40643_c, EC 1.14.14.47
   3 Reduced-flavodoxins + 4 O2 + 2 L-Arginine + 4 H+ <-> 3 Oxidized-flavodoxins + 4 H2O + 2 Citrulline + 2 NO  (cytosol)

97. Hydrogen selenide:NADP+ oxidoreductase, EC 1.8.1.2
   3 H2O + 3 NADPH + Selenide <-> 3 NADP + 10 H+ + Selenite  (cytosol)